# Cell wall organisation > lignin > monolignol biosynthesis > cinnamoyl-CoA reductase (CCR)

Organism: Capsicum annuum
Source: MapMan bin assignment (PLAZA 5.0)

Genes assigned to this bin (4):
- CAN.G14.2
- CAN.G1490.3
- CAN.G407.61
- CAN.G407.62

Identifier: 21.6.1.5
Parent bin: Cell wall organisation > lignin > monolignol biosynthesis
